Organism: Hathewaya histolytica. Proteins placed by automatic annotation (unreviewed entries).

Sub-pathway: 5-aminolevulinate from L-glutamyl-tRNA(Glu)
Step 1 of 2: glutamyl-tRNA reductase (EC 1.2.1.70). Genes: hemA (NCTC503_00577, A0A4U9R0D0)
  (S)-4-amino-5-oxopentanoate + tRNA(Glu) + NADP(+) = L-glutamyl-tRNA(Glu) + NADPH + H(+) [RHEA:12344]
Step 2 of 2: glutamate-1-semialdehyde 2,1-aminomutase (EC 5.4.3.8). Genes: hemL (NCTC503_00582, A0A4U9R0Y0)
  (S)-4-amino-5-oxopentanoate = 5-aminolevulinate [RHEA:14265]

Sub-pathway: coproporphyrinogen-III from 5-aminolevulinate
Step 1 of 4: porphobilinogen synthase (EC 4.2.1.24). Genes: hemB (NCTC503_00581, A0A4U9R3M6)
  2 5-aminolevulinate = porphobilinogen + 2 H2O + H(+) [RHEA:24064]

Pathway: protoporphyrin-IX biosynthesis (porphyrin-containing compound metabolism) in Hathewaya histolytica.
